alpha-Linolenic acid metabolism - Roseimaritima multifibrata
KEGG pathway rml00592
Organism: Roseimaritima multifibrata (Prokaryotes > Bacteria > Planctomycetota > Roseimaritima)
Genes are placed on KEGG's reference pathway by orthology. The organism may not use every step.
Class: Metabolism > Lipid metabolism

[Reactions]
3-Oxo-OPC8-CoA => OPC6-CoA. OPC6-CoA + Acetyl-CoA <=> CoA + 3-Oxo-OPC8-CoA (R07891, EC 2.3.1.16). Catalysed by acetyl-CoA acyltransferase: thlA_1 (FF011L_41280).
3-Oxo-OPC6-CoA => OPC4-CoA. OPC4-CoA + Acetyl-CoA <=> CoA + 3-Oxo-OPC6-CoA (R07895, EC 2.3.1.16). Catalysed by acetyl-CoA acyltransferase: thlA_1.
3-Oxo-OPC4-CoA => (+)-7-Isojasmonic acid CoA. (+)-7-Isojasmonic acid CoA + Acetyl-CoA <=> CoA + 3-Oxo-OPC4-CoA (R07899, EC 2.3.1.16). Catalysed by acetyl-CoA acyltransferase: thlA_1.

[Compounds on the reference map, across all species]
Phosphatidylcholine; (9S,13S,15Z)-12-Oxophyto-10,15-dienoate; (9Z,15Z)-(13S)-12,13-Epoxyoctadeca-9,11,15-trienoic acid; (9S,13S,15Z)-12-Oxo-10,11-dihydrophyto-15-enoate; 13(S)-HPOT; (9Z,12Z,15Z)-Octadecatrienoic acid; (-)-Jasmonic acid; 3-Hexenol; Methyl jasmonate; Stearidonic acid; Traumatic acid; Traumatin; 3-Hexenal; 12-Oxo-9(Z)-dodecenoic acid; 13(S)-HOT; (+)-7-Isojasmonic acid; (+)-7-Isomethyljasmonate; Etherolenic acid; Colnelenic acid; 9(S)-HPOT; 9-Oxononanoic acid; 3,6-Nonadienal; 9,10-EOT; 10-OPDA; 9(S)-HOT; OPC8-CoA; trans-2-Enoyl-OPC8-CoA; 3-Oxo-OPC8-CoA; OPC6-CoA; trans-2-Enoyl-OPC6-CoA; 3-Oxo-OPC6-CoA; OPC4-CoA; trans-2-Enoyl-OPC4-CoA; 3-Oxo-OPC4-CoA; (+)-7-Isojasmonic acid CoA; 2(R)-HPOT; 2(R)-HOT; Heptadecatrienal; Norlinolenic acid; Volicitin; 17-Hydroxylinolenic acid; (3Z)-Hex-3-en-1-yl acetate; 9-Hydroxy-12-oxo-10(E),15(Z)-octadecadienoic acid; 9-Hydroxy-12-oxo-15(Z)-octadecenoic acid
